IMP biosynthesis via salvage pathway in Necator americanus

Class: Purine metabolism. Proteins placed by automatic annotation (unreviewed entries).

Sub-pathway: IMP from hypoxanthine
Step 1 of 1: hypoxanthine phosphoribosyltransferase (EC 2.4.2.8). Genes: NECAME_02785 (W2TCK4)
  IMP + diphosphate = hypoxanthine + 5-phospho-alpha-D-ribose 1-diphosphate [RHEA:17973]

Not placed at a step:
Other members. Genes: NECAME_07390 (W2TP25)
